Phenylacetate degradation in Rossellomorea aquimaris

Class: Aromatic compound metabolism. Proteins placed by automatic annotation (unreviewed entries).

Member: phenylacetate--CoA ligase (EC 6.2.1.30). Genes: BHE18_11235 (A0A1J6VY94)
  2-phenylacetate + ATP + CoA = phenylacetyl-CoA + AMP + diphosphate [RHEA:20956]
